5-methoxycarbonylmethyl-2-thiouridine-tRNA biosynthesis in Puccinia graminis f. sp. tritici

Class: tRNA modification. Proteins placed by automatic annotation (unreviewed entries).

Member: tRNA carboxymethyluridine synthase (EC 2.3.1.311). Genes: ELP3_2 (PGT21_019874, A0A5B0QUL4)
  uridine(34) in tRNA + acetyl-CoA + S-adenosyl-L-methionine + H2O = 5-(carboxymethyl)uridine(34) in tRNA + 5'-deoxyadenosine + L-methionine + CoA + 2 H(+) [RHEA:61020]
Other members. Genes: PGT21_017677 (A0A5B0LR05), PGT21_011975 (A0A5B0M9X5), PGT21_012743 (A0A5B0MKK3), URM1_2 (PGT21_002878, A0A5B0NG74), PGT21_011722 (A0A5B0NMG9), UBA4_1 (PGT21_034526, A0A5B0NTP0), PGT21_032322 (A0A5B0P8K3), PGT21_017592 (A0A5B0PRY8), PGT21_017445 (A0A5B0PS34), NCS2 (PGT21_005047, A0A5B0PSX4), PGT21_018632 (A0A5B0QB73), UBA4_3 (PGT21_035196, A0A5B0QCV0), PGT21_033812 (A0A5B0QK25), URM1_1 (PGT21_002672, A0A5B0QMQ7), PGT21_002576 (A0A5B0QSE5), PGT21_002152 (A0A5B0RQ23), PGT21_017187 (A0A5B0SH01)
